Selenocysteinyl-tRNA(Sec) biosynthesis in Dethiosulfatarculus sandiegensis

Class: Aminoacyl-tRNA biosynthesis. Proteins placed by automatic annotation (unreviewed entries).

Sub-pathway: L-seryl-tRNA(Sec) from L-serine and tRNA(Sec)
Step 1 of 1: serine--tRNA ligase (EC 6.1.1.11). Genes: serS (X474_14665, A0A0D2J4X1)
  tRNA(Sec) + L-serine + ATP = L-seryl-tRNA(Sec) + AMP + diphosphate + H(+) [RHEA:42580]
  tRNA(Ser) + L-serine + ATP = L-seryl-tRNA(Ser) + AMP + diphosphate + H(+) [RHEA:12292]

Sub-pathway: selenocysteinyl-tRNA(Sec) from L-seryl-tRNA(Sec) (bacterial route)
Step 1 of 1: L-seryl-tRNA(Sec) selenium transferase (EC 2.9.1.1). Genes: selA (X474_02610, A0A0D2HZB9)
  L-seryl-tRNA(Sec) + selenophosphate + H(+) = L-selenocysteinyl-tRNA(Sec) + phosphate [RHEA:22728]
